TCA cycle in Porphyromonas circumdentaria ATCC 51356
Subsystem of EMBL GEMs Porphyromonas circumdentaria ATCC 51356, a genome-scale metabolic model of Porphyromonas circumdentaria ATCC 51356. It holds 3 reactions and 2 genes.
The model file names no subsystems; reactions are grouped by the subsystem or pathway that their identifiers have in BiGG, VMH, KEGG or MetaCyc, so a group may be only a fragment of its pathway.

reaction | equation | compartment | EC | gene rule | PMID
OOR3r: 2-oxoglutarate synthase (rev) | 2-Oxoglutarate + CoA + H+ + Oxidized ferredoxin → CO2 + Succinyl-CoA + Reduced ferredoxin | cytosol | 1.2.7.3 | - | -
PC: Pyruvate carboxylase | ATP + Bicarbonate + Pyruvate → ADP + H+ + Oxaloacetate + Phosphate | cytosol | 6.4.1.1 | WP_078736230.1 | -
PDHcr: Pyruvate dehydrogenase (dihydrolipoamide dehydrogenase) reversible | NAD+ + Dihydrolipoamide → H+ + NADH + Lipoamide | cytosol | 1.8.1.4 | WP_078736567.1 | -